Organism: Solanum lycopersicum
Source: MapMan bin assignment (PLAZA 5.0)

Catalytic subunit (3):
- LOC101247891 (acetolactate synthase 2, chloroplastic)
- LOC101268696 (acetolactate synthase 1, chloroplastic-like)
- Solyc07g061940.4

Regulatory subunit (2):
- LOC101252944 (acetolactate synthase small subunit 2, chloroplastic)
- Solyc12g019300.2

MapMan bin: Amino acid metabolism > biosynthesis > aspartate family > aspartate-derived amino acids > isoleucine > acetolactate synthase complex
Identifier: 4.1.2.2.8.3
Parent bin: Amino acid metabolism > biosynthesis > aspartate family > aspartate-derived amino acids > isoleucine
Child terms with annotated genes: Amino acid metabolism > biosynthesis > aspartate family > aspartate-derived amino acids > isoleucine > acetolactate synthase complex > catalytic subunit (3); Amino acid metabolism > biosynthesis > aspartate family > aspartate-derived amino acids > isoleucine > acetolactate synthase complex > regulatory subunit (2)
